MapMan bin: RNA processing > organelle machinery > RNA modification > C-to-U RNA editing > PPR-type RNA editing factor activities > RNA editing factor (POCO)
Species: Solanum tuberosum
Database: MapMan bin assignment (PLAZA 5.0)
Identifier: 16.11.3.3.4.20
Parent bin: RNA processing > organelle machinery > RNA modification > C-to-U RNA editing > PPR-type RNA editing factor activities

Genes assigned to this bin (2):
- LOC102589958 (pentatricopeptide repeat-containing protein At1g80270, mitochondrial-like)
- LOC102598161 (pentatricopeptide repeat-containing protein At1g80270, mitochondrial)
